Organism: Ceratophyllum demersum
Source: MapMan bin assignment (PLAZA 5.0)

Genes assigned to this bin (1):
- CDE08G1236

MapMan bin: Protein modification > glycosylation > N-linked glycosylation > dolichol-phosphate biosynthesis > cis-prenyltransferase (LEW1)
Identifier: 18.1.1.1.3
Parent bin: Protein modification > glycosylation > N-linked glycosylation > dolichol-phosphate biosynthesis
